Organism: Cannabis sativa subsp. indica

Inferred computationally, by protein orthology, from the curated rice pathway; names of forms and residue numbers follow that pathway's proteins.

Steps in order:

1. Aromatic-L-amino-acid decarboxylase
Reaction: L-Trp => CO2 + tryptamine
Compartment: cytosol
Catalyst: Homologues of Tryptophan decarboxylase (LOC_OS08G04560.1), aromatic-L-amino-acid decarboxylase activity (EC 4.1.1.28)
Where:
  L-Trp = L-tryptophan zwitterion
  Homologues of Tryptophan decarboxylase (LOC_OS08G04560.1) = any of PK00235.1, PK16229.1, PK21105.1
Next: step 2
Leads on, in another pathway, to: tryptamine+H2O+O2->ammonia+indole acetaldehyde+H2O2; tryptamine+O2+NADPH->N-hydroxyl-tryptamine+H2O+NADP+; tryptamine+NAD(P)H+H++O2->serotonin+NAD(P)++H2

2. Strictosidine synthase
Reaction: tryptamine + secologanin => strictosidine + H2O
Compartment: cytosol
Catalyst: strictosidine synthase, strictosidine synthase activity (EC 3.5.99.13)
Where:
  strictosidine = 3alpha(S)-strictosidine
  strictosidine synthase = any of PK15487.1, Homologues of strictosidine synthase (LOC_OS09G20700.1), PK20231.1, PK09833.1, PK01044.1
  Homologues of strictosidine synthase (LOC_OS09G20700.1) = any of PK02279.1, PK09887.1

Participating genes (9): PK00235.1, PK01044.1, PK02279.1, PK09833.1, PK09887.1, PK15487.1, PK16229.1, PK20231.1, PK21105.1

These steps make up the pathway: Secologanin and strictosidine biosynthesis
Plant Reactome R-CSK-1119438; GO: terpenoid biosynthetic process (GO:0016114)

Parent pathway: Secondary metabolism